NXT2: predicted functional interactions
Reactome functional interaction network. Organism: Homo sapiens.

NXT2 has a predicted functional interaction (classifier score) with GLE1 (0.96), NUP214 (0.92), NXF1 (0.98), NXF2 (0.98), NXF3 (0.98), NXF5 (0.93), RANBP2 (0.92).